Dimethylallyl diphosphate biosynthesis in Mixta intestinalis

Class: Isoprenoid biosynthesis. Proteins placed by automatic annotation (unreviewed entries).

Sub-pathway: dimethylallyl diphosphate from (2E)-4-hydroxy-3-methylbutenyl diphosphate
Step 1 of 1: 4-hydroxy-3-methylbut-2-enyl diphosphate reductase (EC 1.17.7.4). Genes: ispH (C7M51_04332, A0A6P1Q698)
  isopentenyl diphosphate + 2 oxidized [2Fe-2S]-[ferredoxin] + H2O = (2E)-4-hydroxy-3-methylbut-2-enyl diphosphate + 2 reduced [2Fe-2S]-[ferredoxin] + 2 H(+) [RHEA:24488]
  dimethylallyl diphosphate + 2 oxidized [2Fe-2S]-[ferredoxin] + H2O = (2E)-4-hydroxy-3-methylbut-2-enyl diphosphate + 2 reduced [2Fe-2S]-[ferredoxin] + 2 H(+) [RHEA:24825]

Sub-pathway: dimethylallyl diphosphate from isopentenyl diphosphate
Step 1 of 1: isopentenyl-diphosphate Delta-isomerase (EC 5.3.3.2). Genes: idi (C7M51_00653, A0A6P1PV52)
  isopentenyl diphosphate = dimethylallyl diphosphate [RHEA:23284]
